Pyridoxine 5'-phosphate biosynthesis in Aquabacter spiritensis

Class: Cofactor biosynthesis. Proteins placed by automatic annotation (unreviewed entries).

Sub-pathway: pyridoxine 5'-phosphate from D-erythrose 4-phosphate
Step 4 of 5: 4-hydroxythreonine-4-phosphate dehydrogenase (EC 1.1.1.262). Genes: pdxA (EDC64_105118, A0A4R3M1Q4)
  4-(phosphooxy)-L-threonine + NAD(+) = 3-amino-2-oxopropyl phosphate + CO2 + NADH [RHEA:32275]
Step 5 of 5: pyridoxine 5'-phosphate synthase (EC 2.6.99.2). Genes: pdxJ (EDC64_11340, A0A4R3LPI3)
  3-amino-2-oxopropyl phosphate + 1-deoxy-D-xylulose 5-phosphate = pyridoxine 5'-phosphate + phosphate + 2 H2O + H(+) [RHEA:15265]
